L-histidine biosynthesis in Prosthecobacter debontii

Class: Amino-acid biosynthesis. Proteins placed by automatic annotation (unreviewed entries).

Sub-pathway: L-histidine from 5-phospho-alpha-D-ribose 1-diphosphate
Step 1 of 9: ATP phosphoribosyltransferase (EC 2.4.2.17). Genes: hisG (SAMN02745166_03181, A0A1T4YFQ2)
  1-(5-phospho-beta-D-ribosyl)-ATP + diphosphate = 5-phospho-alpha-D-ribose 1-diphosphate + ATP [RHEA:18473]
Step 3 of 9: phosphoribosyl-AMP cyclohydrolase (EC 3.5.4.19); phosphoribosyl-ATP diphosphatase (EC 3.6.1.31). Genes: hisI (SAMN02745166_01542, A0A1T4XHZ2)
  1-(5-phospho-beta-D-ribosyl)-5'-AMP + H2O = 1-(5-phospho-beta-D-ribosyl)-5-[(5-phospho-beta-D-ribosylamino)methylideneamino]imidazole-4-carboxamide [RHEA:20049]
  1-(5-phospho-beta-D-ribosyl)-ATP + H2O = 1-(5-phospho-beta-D-ribosyl)-5'-AMP + diphosphate + H(+) [RHEA:22828]
Step 5 of 9: imidazole glycerol-phosphate synthase (EC 4.3.2.10). Genes: hisF (SAMN02745166_05065, A0A1T4Z4I9)
  5-[(5-phospho-1-deoxy-D-ribulos-1-ylimino)methylamino]-1-(5-phospho-beta-D-ribosyl)imidazole-4-carboxamide + L-glutamine = D-erythro-1-(imidazol-4-yl)glycerol 3-phosphate + 5-amino-1-(5-phospho-beta-D-ribosyl)imidazole-4-carboxamide + L-glutamate + H(+) [RHEA:24793]
Step 5 of 9: imidazole glycerol-phosphate synthase (EC 4.3.2.10); glutaminase (EC 3.5.1.2). Genes: hisH (SAMN02745166_04065, A0A1T4YT55)
  5-[(5-phospho-1-deoxy-D-ribulos-1-ylimino)methylamino]-1-(5-phospho-beta-D-ribosyl)imidazole-4-carboxamide + L-glutamine = D-erythro-1-(imidazol-4-yl)glycerol 3-phosphate + 5-amino-1-(5-phospho-beta-D-ribosyl)imidazole-4-carboxamide + L-glutamate + H(+) [RHEA:24793]
  L-glutamine + H2O = L-glutamate + NH4(+) [RHEA:15889]
Step 6 of 9: imidazoleglycerol-phosphate dehydratase (EC 4.2.1.19). Genes: hisB (SAMN02745166_04066, A0A1T4YRP9)
  D-erythro-1-(imidazol-4-yl)glycerol 3-phosphate = 3-(imidazol-4-yl)-2-oxopropyl phosphate + H2O [RHEA:11040]
Step 7 of 9: histidinol-phosphate transaminase (EC 2.6.1.9). Genes: hisC (SAMN02745166_00836, A0A1T4WXP5)
  L-histidinol phosphate + 2-oxoglutarate = 3-(imidazol-4-yl)-2-oxopropyl phosphate + L-glutamate [RHEA:23744]
Step 8 of 9: histidinol-phosphatase (EC 3.1.3.15). Genes: SAMN02745166_00242 (A0A1T4WIN5), SAMN02745166_01854 (A0A1T4XT16)
  L-histidinol phosphate + H2O = L-histidinol + phosphate [RHEA:14465]
Step 9 of 9: histidinol dehydrogenase (EC 1.1.1.23). Genes: hisD (SAMN02745166_02878, A0A1T4YBT0)
  L-histidinol + 2 NAD(+) + H2O = L-histidine + 2 NADH + 3 H(+) [RHEA:20641]
